Subunit: ANKRD9
Organism: Homo sapiens

Predicted complexes listed under this subunit:
1. CES2, ANKRD9 [hu.MAP3]
2. CES2, ANKRD9, SNX13 [hu.MAP3]